FAD biosynthesis in Pseudoxanthomonas spadix BD-a59

Class: Cofactor biosynthesis. Proteins placed by automatic annotation (unreviewed entries).

Sub-pathway: FAD from FMN
Step 1 of 1: FAD synthase (EC 2.7.7.2); riboflavin kinase (EC 2.7.1.26). Genes: DSC_10850 (G7UPK1)
  FMN + ATP + H(+) = FAD + diphosphate [RHEA:17237]
  riboflavin + ATP = FMN + ADP + H(+) [RHEA:14357]
